EMBL GEMs Altererythrobacter dongtanensis KCTC 22672: Membrane Lipid Metabolism
Organism: Altererythrobacter dongtanensis KCTC 22672
54 reactions and 33 genes.
The model file names no subsystems; reactions are grouped by the subsystem or pathway that their identifiers have in BiGG, VMH, KEGG or MetaCyc, so a group may be only a fragment of its pathway.

reaction | equation | compartment | EC | gene rule | PMID
ACOAD1f: Acyl-CoA dehydrogenase (butanoyl-CoA) | Butanoyl-CoA + Flavin adenine dinucleotide oxidized <=> Crotonoyl-CoA + Flavin adenine dinucleotide reduced | cytosol | 1.3.99.3 | WP_067678433.1 or WP_067680107.1 or WP_067680573.1 or WP_067681369.1 or WP_067682657.1 | -
ECOAH1: 3-hydroxyacyl-CoA dehydratase (3-hydroxybutanoyl-CoA) | (S)-3-Hydroxybutanoyl-CoA <=> Crotonoyl-CoA + H2O | cytosol | 4.2.1.55 | WP_067680191.1 or WP_067680597.1 or WP_067680864.1 or WP_067681380.1 or WP_067681451.1 or WP_067682045.1 | -
ACOAD2f: Acyl-CoA dehydrogenase (hexanoyl-CoA) | Flavin adenine dinucleotide oxidized + Hexanoyl-CoA (n-C6:0CoA) <=> Flavin adenine dinucleotide reduced + Trans-Hex-2-enoyl-CoA | cytosol | 1.3.99.3 | WP_067678433.1 or WP_067680107.1 or WP_067680573.1 or WP_067681369.1 or WP_067682657.1 | -
ECOAH2: 3-hydroxyacyl-CoA dehydratase (3-hydroxyhexanoyl-CoA) | (S)-3-Hydroxyhexanoyl-CoA <=> H2O + Trans-Hex-2-enoyl-CoA | cytosol | 4.2.1.74 | WP_067680191.1 or WP_067680597.1 or WP_067680864.1 or WP_067681380.1 or WP_067681451.1 or WP_067681621.1 or WP_067682045.1 | -
ACOAD3f: Acyl-CoA dehydrogenase (octanoyl-CoA) | Flavin adenine dinucleotide oxidized + Octanoyl-CoA (n-C8:0CoA) <=> Flavin adenine dinucleotide reduced + Trans-Oct-2-enoyl-CoA | cytosol | 1.3.99.3 | WP_067678433.1 or WP_067680107.1 or WP_067680573.1 or WP_067681369.1 or WP_067682657.1 | -
ECOAH3: 3-hydroxyacyl-CoA dehydratase (3-hydroxyoctanoyl-CoA) | (S)-3-Hydroxyoctanoyl-CoA <=> H2O + Trans-Oct-2-enoyl-CoA | cytosol | 4.2.1.74 | WP_067680191.1 or WP_067680597.1 or WP_067680864.1 or WP_067681380.1 or WP_067681451.1 or WP_067681621.1 or WP_067682045.1 | -
ACOAD5f: Acyl-CoA dehydrogenase (dodecanoyl-CoA) | Dodecanoyl-CoA (n-C12:0CoA) + Flavin adenine dinucleotide oxidized => Trans-Dodec-2-enoyl-CoA + Flavin adenine dinucleotide reduced | cytosol | 1.3.99.3 | WP_067678433.1 or WP_067680107.1 or WP_067680573.1 or WP_067681369.1 or WP_067682657.1 | -
ECOAH5: 3-hydroxyacyl-CoA dehydratase (3-hydroxydodecanoyl-CoA) | (S)-3-Hydroxydodecanoyl-CoA <=> Trans-Dodec-2-enoyl-CoA + H2O | cytosol | 4.2.1.74 | WP_067680191.1 or WP_067680597.1 or WP_067680864.1 or WP_067681380.1 or WP_067681451.1 or WP_067682045.1 | -
ACOAD6f: Acyl-CoA dehydrogenase (tetradecanoyl-CoA) | Flavin adenine dinucleotide oxidized + Tetradecanoyl-CoA (n-C14:0CoA) <=> Flavin adenine dinucleotide reduced + Trans-Tetradec-2-enoyl-CoA | cytosol | 1.3.99.3 | WP_067678433.1 or WP_067680107.1 or WP_067680573.1 or WP_067681369.1 or WP_067682657.1 | -
CTECOAI6: 3-cis-2-trans-enoyl-CoA isomerase | Tetradecenoyl-CoA (n-C14:1CoA) <=> Trans-Tetradec-2-enoyl-CoA | cytosol | 5.3.3.8 | WP_067676905.1 or WP_067680191.1 or WP_067680597.1 or WP_067680864.1 or WP_067681451.1 or WP_067682045.1 | -
ECOAH6: 3-hydroxyacyl-CoA dehydratase (3-hydroxytetradecanoyl-CoA) | (S)-3-Hydroxytetradecanoyl-CoA <=> H2O + Trans-Tetradec-2-enoyl-CoA | cytosol | 4.2.1.74 | WP_067680191.1 or WP_067680597.1 or WP_067680864.1 or WP_067681380.1 or WP_067681451.1 or WP_067681621.1 or WP_067682045.1 | -
ACOAD8f: Acyl-CoA dehydrogenase (octadecanoyl-CoA) | Flavin adenine dinucleotide oxidized + Stearoyl-CoA (n-C18:0CoA) <=> Flavin adenine dinucleotide reduced + Trans-Octadec-2-enoyl-CoA | cytosol | - | WP_067678433.1 or WP_067680107.1 or WP_067680573.1 or WP_067681369.1 or WP_067682657.1 | -
CTECOAI8: 3-cis-2-trans-enoyl-CoA isomerase | Octadecenoyl-CoA (n-C18:1CoA) <=> Trans-Octadec-2-enoyl-CoA | cytosol | 5.3.3.8 | WP_067676905.1 or WP_067680191.1 or WP_067680597.1 or WP_067680864.1 or WP_067681451.1 or WP_067682045.1 | -
ECOAH8: 3-hydroxyacyl-CoA dehydratase (3-hydroxyoctadecanoyl-CoA) | (S)-3-Hydroxyoctadecanoyl-CoA <=> H2O + Trans-Octadec-2-enoyl-CoA | cytosol | 4.2.1.134 | WP_067680191.1 or WP_067680597.1 or WP_067680864.1 or WP_067681451.1 or WP_067682045.1 | -
CTECOAI7: 3-cis-2-trans-enoyl-CoA isomerase | Hexadecenoyl-CoA (n-C16:1CoA) <=> Trans-Hexadec-2-enoyl-CoA | cytosol | 5.3.3.8 | WP_067676905.1 or WP_067680191.1 or WP_067680597.1 or WP_067680864.1 or WP_067681451.1 or WP_067682045.1 | -
ACOAD7f: Acyl-CoA dehydrogenase (hexadecanoyl-CoA) | Flavin adenine dinucleotide oxidized + Palmitoyl-CoA (n-C16:0CoA) <=> Flavin adenine dinucleotide reduced + Trans-Hexadec-2-enoyl-CoA | cytosol | 1.3.99.3 | WP_067678433.1 or WP_067680107.1 or WP_067680573.1 or WP_067681369.1 or WP_067682657.1 | -
ECOAH7: 3-hydroxyacyl-CoA dehydratase (3-hydroxyhexadecanoyl-CoA) | (S)-3-Hydroxyhexadecanoyl-CoA <=> H2O + Trans-Hexadec-2-enoyl-CoA | cytosol | 4.2.1.74 | WP_067680191.1 or WP_067680597.1 or WP_067680864.1 or WP_067681380.1 or WP_067681451.1 or WP_067681621.1 or WP_067682045.1 | -
ACACT1r: Acetyl-CoA C-acetyltransferase | 2 Acetyl-CoA <=> Acetoacetyl-CoA + Coenzyme A | cytosol | 2.3.1.9 | WP_067675411.1 or WP_067675428.1 or WP_067676849.1 or WP_067678602.1 or WP_067681457.1 | -
HACD1: 3-hydroxyacyl-CoA dehydrogenase (acetoacetyl-CoA) | Acetoacetyl-CoA + H+ + Nicotinamide adenine dinucleotide - reduced <=> (S)-3-Hydroxybutanoyl-CoA + Nicotinamide adenine dinucleotide | cytosol | 1.1.1.35 | WP_067675149.1 or WP_067680597.1 | -
HACD1i: 3-hydroxyacyl-CoA dehydrogenase (acetoacetyl-CoA) | (S)-3-Hydroxybutanoyl-CoA + Nicotinamide adenine dinucleotide => Acetoacetyl-CoA + H+ + Nicotinamide adenine dinucleotide - reduced | cytosol | 1.1.1.35 | WP_067676905.1 or WP_067680597.1 or WP_067681454.1 | -
KAT1: 3-ketoacyl-CoA thiolase | Acetoacetyl-CoA + Coenzyme A => 2 Acetyl-CoA | cytosol | 2.3.1.9 | WP_067679967.1 or WP_067681457.1 | -
ACACT2r: Acetyl-CoA C-acyltransferase (butanoyl-CoA) (r) | Acetyl-CoA + Butanoyl-CoA <=> 3-Oxohexanoyl-CoA + Coenzyme A | cytosol | 2.3.1.9 | WP_067675411.1 or WP_067676849.1 or WP_067681457.1 | -
HACD2: 3-hydroxyacyl-CoA dehydrogenase (3-oxohexanoyl-CoA) | 3-Oxohexanoyl-CoA + H+ + Nicotinamide adenine dinucleotide - reduced <=> (S)-3-Hydroxyhexanoyl-CoA + Nicotinamide adenine dinucleotide | cytosol | 1.1.1.35 | WP_067675149.1 or WP_067680597.1 | -
HACD2i: 3-hydroxyacyl-CoA dehydrogenase (3-oxohexanoyl-CoA) | (S)-3-Hydroxyhexanoyl-CoA + Nicotinamide adenine dinucleotide => 3-Oxohexanoyl-CoA + H+ + Nicotinamide adenine dinucleotide - reduced | cytosol | 1.1.1.35 | WP_067676905.1 or WP_067680597.1 or WP_067681454.1 | -
ACACT3r: Acetyl-CoA C-acyltransferase (hexanoyl-CoA) (r) | Acetyl-CoA + Hexanoyl-CoA (n-C6:0CoA) <=> 3-Oxooctanoyl-CoA + Coenzyme A | cytosol | 2.3.1.9 | WP_067676849.1 or WP_067681457.1 | -
HACD3: 3-hydroxyacyl-CoA dehydrogenase (3-oxooctanoyl-CoA) | 3-Oxooctanoyl-CoA + H+ + Nicotinamide adenine dinucleotide - reduced <=> (S)-3-Hydroxyoctanoyl-CoA + Nicotinamide adenine dinucleotide | cytosol | 1.1.1.35 | WP_067675149.1 or WP_067680597.1 | -
HACD3i: 3-hydroxyacyl-CoA dehydrogenase (3-oxooctanoyl-CoA) | (S)-3-Hydroxyoctanoyl-CoA + Nicotinamide adenine dinucleotide => 3-Oxooctanoyl-CoA + H+ + Nicotinamide adenine dinucleotide - reduced | cytosol | 1.1.1.35 | WP_067676905.1 or WP_067680597.1 or WP_067681454.1 | -
ACACT4r: Acetyl-CoA C-acyltransferase (octanoyl-CoA) (r) | Acetyl-CoA + Octanoyl-CoA (n-C8:0CoA) <=> 3-Oxodecanoyl-CoA + Coenzyme A | cytosol | 2.3.1.9 | WP_067676849.1 or WP_067681457.1 | -
HACD4: 3-hydroxyacyl-CoA dehydrogenase (3-oxodecanoyl-CoA) | 3-Oxodecanoyl-CoA + H+ + Nicotinamide adenine dinucleotide - reduced <=> (S)-3-Hydroxydecanoyl-CoA + Nicotinamide adenine dinucleotide | cytosol | 1.1.1.35 | WP_067675149.1 or WP_067680597.1 | -
ECOAH4: 3-hydroxyacyl-CoA dehydratase (3-hydroxydecanoyl-CoA) | (S)-3-Hydroxydecanoyl-CoA <=> Trans-Dec-2-enoyl-CoA + H2O | cytosol | 4.2.1.74 | WP_067680191.1 or WP_067680597.1 or WP_067680864.1 or WP_067681380.1 or WP_067681451.1 or WP_067681621.1 or WP_067682045.1 | -
ACOAD4f: Acyl-CoA dehydrogenase (decanoyl-CoA) | Decanoyl-CoA (n-C10:0CoA) + Flavin adenine dinucleotide oxidized <=> Trans-Dec-2-enoyl-CoA + Flavin adenine dinucleotide reduced | cytosol | 1.3.99.3 | WP_067678433.1 or WP_067680107.1 or WP_067680573.1 or WP_067681369.1 or WP_067682657.1 | -
HACD4i: 3-hydroxyacyl-CoA dehydrogenase (3-oxodecanoyl-CoA) | (S)-3-Hydroxydecanoyl-CoA + Nicotinamide adenine dinucleotide => 3-Oxodecanoyl-CoA + H+ + Nicotinamide adenine dinucleotide - reduced | cytosol | 1.1.1.35 | WP_067676905.1 or WP_067680597.1 or WP_067681454.1 | -
ACACT6r: Acetyl-CoA C-acyltransferase (dodecanoyl-CoA) (r) | Acetyl-CoA + Dodecanoyl-CoA (n-C12:0CoA) <=> 3-Oxotetradecanoyl-CoA + Coenzyme A | cytosol | 2.3.1.9 | WP_067676849.1 or WP_067681457.1 | -
HACD6: 3-hydroxyacyl-CoA dehydrogenase (3-oxotetradecanoyl-CoA) | 3-Oxotetradecanoyl-CoA + H+ + Nicotinamide adenine dinucleotide - reduced <=> (S)-3-Hydroxytetradecanoyl-CoA + Nicotinamide adenine dinucleotide | cytosol | 1.1.1.35 | WP_067675149.1 or WP_067680597.1 | -
HACD6i: 3-hydroxyacyl-CoA dehydrogenase (3-oxotetradecanoyl-CoA) | (S)-3-Hydroxytetradecanoyl-CoA + Nicotinamide adenine dinucleotide => 3-Oxotetradecanoyl-CoA + H+ + Nicotinamide adenine dinucleotide - reduced | cytosol | 1.1.1.35 | WP_067676905.1 or WP_067680597.1 or WP_067681454.1 | -
ACACT7r: Acetyl-CoA C-acyltransferase (tetradecanoyl-CoA) (r) | Acetyl-CoA + Tetradecanoyl-CoA (n-C14:0CoA) <=> 3-Oxohexadecanoyl-CoA + Coenzyme A | cytosol | 2.3.1.9 | WP_067676849.1 or WP_067681457.1 | -
HACD7: 3-hydroxyacyl-CoA dehydrogenase (3-oxohexadecanoyl-CoA) | 3-Oxohexadecanoyl-CoA + H+ + Nicotinamide adenine dinucleotide - reduced <=> (S)-3-Hydroxyhexadecanoyl-CoA + Nicotinamide adenine dinucleotide | cytosol | 1.1.1.35 | WP_067675149.1 or WP_067680597.1 | -
HACD7i: 3-hydroxyacyl-CoA dehydrogenase (3-oxohexadecanoyl-CoA) | (S)-3-Hydroxyhexadecanoyl-CoA + Nicotinamide adenine dinucleotide => 3-Oxohexadecanoyl-CoA + H+ + Nicotinamide adenine dinucleotide - reduced | cytosol | 1.1.1.35 | WP_067676905.1 or WP_067680597.1 or WP_067681454.1 | -
ACACT8r: Acetyl-CoA acyltransferase (hexadecanoyl-CoA), (r) | 3-Oxooctadecanoyl-CoA + Coenzyme A <=> Acetyl-CoA + Palmitoyl-CoA (n-C16:0CoA) | cytosol | - | WP_067676849.1 or WP_067681457.1 | -
ACCOAC: Acetyl-CoA carboxylase | Acetyl-CoA + ATP + Bicarbonate => ADP + H+ + Malonyl-CoA + Phosphate | cytosol | 6.4.1.2 | WP_067677730.1 and WP_067679067.1 and WP_067681103.1 and WP_067681106.1 | -
MCOATA: Malonyl-CoA-ACP transacylase | Acyl carrier protein + Malonyl-CoA <=> Coenzyme A + Malonyl-[acyl-carrier protein] | cytosol | 2.3.1.86 | WP_067679306.1 | -
C120SN: Fatty acid biosynthesis (n-C12:0) | Acetoacetyl-ACP + 14 H+ + 4 Malonyl-[acyl-carrier protein] + 10 Nicotinamide adenine dinucleotide phosphate - reduced => 4 Acyl carrier protein + 4 CO2 + Dodecanoyl-ACP (n-C12:0ACP) + 5 H2O + 10 Nicotinamide adenine dinucleotide phosphate | cytosol | - | WP_067675588.1 and WP_067679309.1 and WP_067680682.1 and WP_067680759.1 | -
ACOATA: Acetyl-CoA ACP transacylase | Acyl carrier protein + Acetyl-CoA <=> Acetyl-ACP + Coenzyme A | cytosol | 2.3.1.86 | WP_067678844.1 or WP_067680682.1 or WP_067680804.1 or (WP_067678844.1 and WP_067680685.1) | -
KAS14: Beta-ketoacyl-ACP synthase | Acetyl-ACP + H+ + Malonyl-[acyl-carrier protein] => Acyl carrier protein + Acetoacetyl-ACP + CO2 | cytosol | 2.3.1.86 | WP_067678844.1 or WP_067680682.1 or WP_067680804.1 | -
C140SN: Fatty acid biosynthesis (n-C14:0) | Acetoacetyl-ACP + 17 H+ + 5 Malonyl-[acyl-carrier protein] + 12 Nicotinamide adenine dinucleotide phosphate - reduced => 5 Acyl carrier protein + 5 CO2 + 6 H2O + Myristoyl-ACP (n-C14:0ACP) + 12 Nicotinamide adenine dinucleotide phosphate | cytosol | - | WP_067675588.1 and WP_067679309.1 and WP_067680682.1 and WP_067680759.1 | -
C160SN: Fatty acid biosynthesis (n-C16:0) | Acetoacetyl-ACP + 20 H+ + 6 Malonyl-[acyl-carrier protein] + 14 Nicotinamide adenine dinucleotide phosphate - reduced => 6 Acyl carrier protein + 6 CO2 + 7 H2O + 14 Nicotinamide adenine dinucleotide phosphate + Palmitoyl-ACP (n-C16:0ACP) | cytosol | - | WP_067675588.1 and WP_067679309.1 and WP_067680682.1 and WP_067680759.1 | -
KAS16: 3-hydroxy-myristoyl-ACP synthesis | Dodecanoyl-ACP (n-C12:0ACP) + 2 H+ + Malonyl-[acyl-carrier protein] + Nicotinamide adenine dinucleotide phosphate - reduced => (R)-3-Hydroxytetradecanoyl-[acyl-carrier protein] + Acyl carrier protein + CO2 + Nicotinamide adenine dinucleotide phosphate | cytosol | - | WP_067679309.1 and WP_067680682.1 | -
KAS15: Beta-ketoacyl-ACP synthase (2) | Acetyl-CoA + H+ + Malonyl-[acyl-carrier protein] => Acetoacetyl-ACP + CO2 + Coenzyme A | cytosol | 2.3.1.180 | WP_067678844.1 or WP_067680682.1 or WP_067680804.1 | -
MACPD: Malonyl-ACP decarboxylase | H+ + Malonyl-[acyl-carrier protein] => Acetyl-ACP + CO2 | cytosol | 4.1.1.87 | WP_067678844.1 or WP_067680682.1 or WP_067680804.1 | -
ACACT5r: Acetyl-CoA C-acyltransferase (decanoyl-CoA) (r) | 3-Oxododecanoyl-CoA + Coenzyme A => Acetyl-CoA + Decanoyl-CoA (n-C10:0CoA) | cytosol | 2.3.1.9 | WP_067676849.1 or WP_067681457.1 | -
HACD5: 3-hydroxyacyl-CoA dehydrogenase (3-oxododecanoyl-CoA) | 3-Oxododecanoyl-CoA + H+ + Nicotinamide adenine dinucleotide - reduced <=> (S)-3-Hydroxydodecanoyl-CoA + Nicotinamide adenine dinucleotide | cytosol | 1.1.1.35 | WP_067675149.1 or WP_067680597.1 | -
HACD5i: 3-hydroxyacyl-CoA dehydrogenase (3-oxododecanoyl-CoA) | (S)-3-Hydroxydodecanoyl-CoA + Nicotinamide adenine dinucleotide => 3-Oxododecanoyl-CoA + H+ + Nicotinamide adenine dinucleotide - reduced | cytosol | 1.1.1.35 | WP_067676905.1 or WP_067680597.1 or WP_067681454.1 | -
HACD8: 3-hydroxyacyl-CoA dehydrogenase (3-oxooctadecanoyl-CoA), peroxisomal | 3-Oxooctadecanoyl-CoA + H+ + Nicotinamide adenine dinucleotide - reduced <=> (S)-3-Hydroxyoctadecanoyl-CoA + Nicotinamide adenine dinucleotide | cytosol | 1.1.1.35 | WP_067675149.1 or WP_067680597.1 | -
HACD8i: 3-hydroxyacyl-CoA dehydrogenase (3-oxooctadecanoyl-CoA) | (S)-3-Hydroxyoctadecanoyl-CoA + Nicotinamide adenine dinucleotide => 3-Oxooctadecanoyl-CoA + H+ + Nicotinamide adenine dinucleotide - reduced | cytosol | 1.1.1.35 | WP_067676905.1 or WP_067680597.1 | -

Genes: WP_067675411.1, WP_067675428.1, WP_067676849.1, WP_067678602.1, WP_067681457.1, WP_067677730.1, WP_067679067.1, WP_067681103.1, WP_067681106.1, WP_067678433.1, WP_067680107.1, WP_067680573.1, WP_067681369.1, WP_067682657.1, WP_067678844.1, WP_067680682.1, WP_067680804.1, WP_067680685.1, WP_067675588.1, WP_067679309.1, WP_067680759.1, WP_067676905.1, WP_067680191.1, WP_067680597.1, WP_067680864.1, WP_067681451.1, WP_067682045.1, WP_067681380.1, WP_067681621.1, WP_067675149.1, WP_067681454.1, WP_067679967.1, WP_067679306.1